L-lysine degradation via saccharopine pathway in Hyphomicrobium denitrificans 1NES1

Class: Amino-acid degradation. Proteins placed by automatic annotation (unreviewed entries).

Sub-pathway: glutaryl-CoA from L-lysine
Step 6 of 6: dihydrolipoyllysine-residue succinyltransferase (EC 2.3.1.61). Genes: HYPDE_39468 (N0BBE7)
  N(6)-[(R)-dihydrolipoyl]-L-lysyl-[protein] + succinyl-CoA = N(6)-[(R)-S(8)-succinyldihydrolipoyl]-L-lysyl-[protein] + CoA [RHEA:15213]
